Organism: Lodderomyces parapsilosis CDC317. Proteins placed by automatic annotation (unreviewed entries).

Member: thymidylate synthase (EC 2.1.1.45). Genes: CPAR2_206550 (G8BCL7)
  dUMP + (6R)-5,10-methylene-5,6,7,8-tetrahydrofolate = 7,8-dihydrofolate + dTMP [RHEA:12104]

Pathway: dTTP biosynthesis (pyrimidine metabolism) in Lodderomyces parapsilosis CDC317.
